2-deoxy-D-ribose 1-phosphate degradation in Hassallia byssoidea VB512170

Class: Carbohydrate degradation. Proteins placed by automatic annotation (unreviewed entries).

Sub-pathway: D-glyceraldehyde 3-phosphate and acetaldehyde from 2-deoxy-alpha-D-ribose 1-phosphate
Step 2 of 2: deoxyribose-phosphate aldolase (EC 4.1.2.4). Genes: deoC (PI95_033310, A0A846HIP5)
  2-deoxy-D-ribose 5-phosphate = D-glyceraldehyde 3-phosphate + acetaldehyde [RHEA:12821]
